DTDP-L-rhamnose biosynthesis in Marinomonas polaris DSM 16579

Class: Carbohydrate biosynthesis. Proteins placed by automatic annotation (unreviewed entries).

Member: dTDP-4-dehydrorhamnose reductase (EC 1.1.1.133). Genes: SAMN02745753_03647 (A0A1M5ILT3)
  dTDP-beta-L-rhamnose + NADP(+) = dTDP-4-dehydro-beta-L-rhamnose + NADPH + H(+) [RHEA:21796]
